AMP biosynthesis via salvage pathway in Parasphingopyxis marina

Class: Purine metabolism. Proteins placed by automatic annotation (unreviewed entries).

Sub-pathway: AMP from ADP
Step 1 of 1: adenylate kinase (EC 2.7.4.3). Genes: adk (H6P80_04645, A0A842HZI2)
  AMP + ATP = 2 ADP [RHEA:12973]

Sub-pathway: AMP from adenine
Step 1 of 1: adenine phosphoribosyltransferase (EC 2.4.2.7). Genes: apt (H6P80_07395, A0A842I101)
  AMP + diphosphate = 5-phospho-alpha-D-ribose 1-diphosphate + adenine [RHEA:16609]
